Amino acid metabolism > biosynthesis > aspartate family > aspartate-derived amino acids > aspartate-semialdehyde dehydrogenase
Cenchrus purpureus, MapMan bin assignment (PLAZA 5.0)

Identifier: 4.1.2.2.2
Parent bin: Amino acid metabolism > biosynthesis > aspartate family > aspartate-derived amino acids

Genes assigned to this bin (2):
- GWHGAORA050845
- GWHGAORA019715
